AGORA2 Lactobacillus casei ERR2221237: Pentose and glucuronate interconversions
Organism: Lactobacillus casei ERR2221237
3 reactions and 2 genes.
Reactions are grouped by the subsystem they have in other AGORA2 strains.

reaction | equation | compartment | EC | gene rule | PMID
L-arabinitol:NADP oxidoreductase | L-arabinitol + NADP+ <=> L-arabinose + H+ + NADPH | cytoplasm | 1.1.1.21 | ERR2221237.contigs.RAST.CDS.1745 | -
L-ribulose-phosphate 4-epimerase | L-Ribulose 5-phosphate <=> D-xylulose 5-phosphate(2-) | cytoplasm | 5.1.3.4 | ERR2221237.contigs.RAST.CDS.1220 | -
UDPglucoseNAD+ oxidoreductase | H2O + 2 NAD+ + UDPglucose <=> 3 H+ + 2 NADH + UDP-D-glucuronate | cytoplasm | 1.1.1.22 | - | -